One subsystem of EMBL GEMs Provencibacterium massiliense Marseille P2780, a genome-scale metabolic model of Provencibacterium massiliense Marseille P2780: 4 reactions and 2 genes.
The model file names no subsystems; reactions are grouped by the subsystem or pathway that their identifiers have in BiGG, VMH, KEGG or MetaCyc, so a group may be only a fragment of its pathway.

- D-Glucarate -> H2O + 5 Dehydro 4 deoxy D glucarate in the cytosol. Glucarate dehydratase (EC 4.2.1.40), encoded by WP_079699605.1.
- 5 Dehydro 4 deoxy D glucarate -> Pyruvate + 2 Hydroxy 3 oxopropanoate in the cytosol. 5 dehydro 4 deoxyglucarate aldolase (EC 4.1.2.20), no gene assigned.
- (R)-Glycerate + NAD+ <-> H+ + NADH + 2 Hydroxy 3 oxopropanoate in the cytosol. 2 hydroxy 3 oxopropionate reductase  NAD (EC 1.1.1, 1.1.1.60), no gene assigned.
- H2O + Salicin 6-phosphate -> D-Glucose 6-phosphate + 2 Hydroxymethyl phenol in the cytosol. Salicin 6 phosphate glucohydrolase (EC 3.2.1.86), encoded by WP_079697989.1.

Genes: WP_079699605.1, WP_079697989.1

Subsystem: Carbohydrates and related molecules